A KEGG organism pathway
Organism: Prauserella marina (Prokaryotes > Bacteria > Actinomycetota > Prauserella)
The steps and any description are KEGG's general ones. This genome's genes are matched to them by orthology.

## Reactions
Acetyl phosphate <=> Acetate. ATP + Acetate <=> ADP + Acetyl phosphate (R00315, EC 2.7.2.1). Catalysed by acetate kinase: BAY61_02460.
L-Cysteate => Taurine. L-Cysteate <=> Taurine + CO2 (R01682, EC 4.1.1.15). Catalysed by glutamate decarboxylase: BAY61_14905.
L-Glutamate => 2-Oxoglutarate. L-Glutamate + NAD+ + H2O <=> 2-Oxoglutarate + Ammonia + NADH + H+ (R00243, EC 1.4.1.2). Catalysed by glutamate dehydrogenase: BAY61_08500.
Taurine => 5-L-Glutamyl-taurine. (5-L-Glutamyl)-peptide + Taurine <=> Peptide + 5-L-Glutamyl-taurine (R01687, EC 2.3.2.2). Catalysed by gamma-glutamyltranspeptidase / glutathione hydrolase: BAY61_00435, BAY61_15530.
Taurine => Aminoacetaldehyde + Sulfite. Taurine + 2-Oxoglutarate + Oxygen <=> Sulfite + Aminoacetaldehyde + Succinate + CO2 (R05320, EC 1.14.11.17). Catalysed by taurine dioxygenase: BAY61_00415.
L-Alanine <=> Pyruvate. L-Alanine + NAD+ + H2O <=> Pyruvate + Ammonia + NADH + H+ (R00396, EC 1.4.1.1). Catalysed by alanine dehydrogenase: BAY61_25960.
3-Sulfino-L-alanine => Hypotaurine. 3-Sulfino-L-alanine <=> Hypotaurine + CO2 (R02466, EC 4.1.1.15). Catalysed by glutamate decarboxylase: BAY61_14905.

## Compounds on the reference map, across all species
Pyruvate; Acetyl-CoA; L-Glutamate; 2-Oxoglutarate; Acetate; L-Alanine; Acetaldehyde; Sulfite; L-Cysteine; Acetyl phosphate; Taurine; L-Cysteate; Hypotaurine; Sulfoacetaldehyde; 3-Sulfino-L-alanine; Cysteamine; Taurocyamine; N-Phosphotaurocyamine; Taurocholate; 2-Hydroxyethanesulfonate; 5-L-Glutamyl-taurine; Aminoacetaldehyde; Sulfoacetate; Sulfoacetyl-CoA

This pathway is Taurine and hypotaurine metabolism - Prauserella marina.
KEGG pathway pmad00430
Class: Metabolism > Metabolism of other amino acids

## Related pathways
Cysteine and methionine metabolism; Cyanoamino acid metabolism; Glutathione metabolism; Pyruvate metabolism; Sulfur metabolism
